EMBL GEMs Sphingobium lactosutens DS20: Valine, leucine, and isoleucine metabolism
Organism: Sphingobium lactosutens DS20
20 reactions and 19 genes.
The model file names no subsystems; reactions are grouped by the subsystem or pathway that their identifiers have in BiGG, VMH, KEGG or MetaCyc, so a group may be only a fragment of its pathway.

1. 3-hydroxyisobutyryl-CoA hydrolase (3HBCOAHL), EC 3.1.2.4
   H2O + (S)-3-Hydroxyisobutyryl-CoA → CoA + H+ + 3-Hydroxy-2-methylpropanoate  (cytosol)
   Genes: WP_021224787.1 or WP_021228639.1

2. 3-hydroxyisobutyrate dehydrogenase (HIBDkt), EC 1.1.1.35
   NAD+ + 3-Hydroxy-2-methylpropanoate → H+ + NADH + (S)-Methylmalonate semialdehyde  (cytosol)
   Genes: WP_021224862.1 or WP_021225535.1

3. Acetolactate synthase (ACLS), EC 2.2.1.6
   H+ + 2 Pyruvate → (S)-2-Acetolactate + CO2  (cytosol)
   Genes: WP_021225493.1 and WP_021225495.1

4. Ketol-acid reductoisomerase (2,3-dihydroxy-3-methylbutanoate) (KARA1), EC 1.1.1.86
   (R)-2,3-Dihydroxy-3-methylbutanoate + NADP+ ⇌ (S)-2-Acetolactate + H+ + NADPH  (cytosol)
   Genes: WP_021225492.1

5. Acyl CoA dehydrogenase  isobutyryl CoA (ACOADH2), EC 1.3.99.2
   O2 + 2 Isobutyryl-CoA → 2 H2O + 2 2-Methylprop-2-enoyl-CoA  (cytosol)
   Genes: WP_021228511.1

6. Dihydroxy-acid dehydratase (2,3-dihydroxy-3-methylbutanoate) (DHAD1), EC 4.2.1.9
   (R)-2,3-Dihydroxy-3-methylbutanoate → 3-Methyl-2-oxobutanoate + H2O  (cytosol)
   Genes: WP_021226886.1 or WP_021226910.1 or WP_021227388.1

7. 2-isopropylmalate synthase (IPPS), EC 2.3.3.13
   3-Methyl-2-oxobutanoate + Acetyl-CoA + H2O → 3-Carboxy-3-hydroxy-4-methylpentanoate + CoA + H+  (cytosol)
   Genes: WP_021225490.1

8. 2-isopropylmalate hydratase (IPPMIb), EC 4.2.1.33
   2-Isopropylmaleate + H2O ⇌ 3-Carboxy-3-hydroxy-4-methylpentanoate  (cytosol)
   Genes: WP_021225259.1 or (WP_021225257.1 and WP_021225259.1)

9. Valine dehydrogenase (VALDHr), EC 1.4.1.23, 1.4.1.9
   H2O + NAD+ + L-Valine ⇌ 3-Methyl-2-oxobutanoate + H+ + NADH + Ammonium  (cytosol)
   Genes: WP_021227261.1

10. Valine transaminase (VALTA), EC 2.6.1.6
   2-Oxoglutarate + L-Valine ⇌ 3-Methyl-2-oxobutanoate + L-Glutamate  (cytosol)
   Genes: WP_021226744.1

11. Isoleucine transaminase (ILETA), EC 2.6.1.42
   2-Oxoglutarate + L-Isoleucine ⇌ (S)-3-Methyl-2-oxopentanoate + L-Glutamate  (cytosol)
   Genes: WP_021226744.1

12. Leucine transaminase (LEUTA), EC 2.6.1.67
   2-Oxoglutarate + L-Leucine ⇌ 4-Methyl-2-oxopentanoate + L-Glutamate  (cytosol)
   Genes: WP_021226744.1

13. L leucine dehydrogenase (LLEUDr), EC 1.4.1.9
   H2O + L-Leucine + NAD+ ⇌ 4-Methyl-2-oxopentanoate + H+ + NADH + Ammonium  (cytosol)
   Genes: WP_021227261.1

14. 3-isopropylmalate dehydrogenase (IPMD), EC 1.1.1.85
   3-Carboxy-2-hydroxy-4-methylpentanoate + NAD+ → 3-Carboxy-4-methyl-2-oxopentanoate + H+ + NADH  (cytosol)
   Genes: WP_021225695.1

15. 2-Oxo-4-methyl-3-carboxypentanoate decarboxylation (OMCDC), EC 1.1.1.85
   3-Carboxy-4-methyl-2-oxopentanoate + H+ → 4-Methyl-2-oxopentanoate + CO2  (cytosol)
   Genes: none (spontaneous)

16. 3-isopropylmalate dehydratase (IPPMIa), EC 4.2.1.33
   3-Carboxy-2-hydroxy-4-methylpentanoate ⇌ 2-Isopropylmaleate + H2O  (cytosol)
   Genes: WP_021225259.1 or (WP_021225257.1 and WP_021225259.1)

17. L-threonine deaminase (THRD_L), EC 4.3.1.19
   L-Threonine → 2-Oxobutanoate + Ammonium  (cytosol)
   Genes: WP_021224861.1 or WP_021226998.1

18. 2-aceto-2-hydroxybutanoate synthase (ACHBS), EC 2.2.1.6
   2-Oxobutanoate + H+ + Pyruvate → (S)-2-Aceto-2-hydroxybutanoate + CO2  (cytosol)
   Genes: WP_021225493.1 and WP_021225495.1

19. Ketol-acid reductoisomerase (2-Acetolactate) (KARA2), EC 1.1.1.86
   (S)-2-Aceto-2-hydroxybutanoate + H+ + NADPH ⇌ (R)-2,3-Dihydroxy-3-methylpentanoate + NADP+  (cytosol)
   Genes: WP_021225492.1

20. Dihydroxy-acid dehydratase (2,3-dihydroxy-3-methylpentanoate) (DHAD2), EC 4.2.1.9
   (R)-2,3-Dihydroxy-3-methylpentanoate → (S)-3-Methyl-2-oxopentanoate + H2O  (cytosol)
   Genes: WP_021226886.1 or WP_021226910.1 or WP_021227388.1

Genes: WP_021224787.1, WP_021228639.1, WP_021225493.1, WP_021225495.1, WP_021228511.1, WP_021226886.1, WP_021226910.1, WP_021227388.1, WP_021224862.1, WP_021225535.1, WP_021226744.1, WP_021225695.1, WP_021225259.1, WP_021225257.1, WP_021225490.1, WP_021225492.1, WP_021227261.1, WP_021224861.1, WP_021226998.1